Biotin metabolism - Fundicoccus culcitae
KEGG pathway fct00780
Organism: Fundicoccus culcitae (Prokaryotes > Bacteria > Bacilli > Fundicoccus)
Projected from a reference pathway through KEGG orthologs, so not all of it need apply to this organism.
Class: Metabolism > Metabolism of cofactors and vitamins

Biotin (vitamin H or vitamin B7) is the essential cofactor of biotin-dependent carboxylases, such as pyruvate carboxylase and acetyl-CoA carboxylase. Mammals cannot synthesize biotin, while in bacteria, fungi, and plants it is synthesized from pimelate thioester through different pathways. In E. coli and many organisms, pimelate thioester is derived from malonyl-ACP. The pathway starts with the methylation to malonyl-ACP methyl ester, followed by the fatty acid chain elongation cycle to form pimeloyl-ACP methyl ester, which is then demethylated to form pimeloyl-ACP. Pimeloyl-ACP is converted to biotin through the final four steps in the biotin bicyclic ring assembly, which are conserved among biotin-producing organisms. In B. subtilis, biotin is derived from pimeloyl-ACP formed by oxidative cleavage of long-chain acyl-ACPs. Some bacteria synthesize biotin from pimeloyl-CoA derived from pimelate. Biotin is covalently attached to biotin-dependent carboxylase by biotin protein ligase, also known as holocarboxylase synthase in mammals, to form an active holocarboxylase. After degradation of the biotinylated carboxylase into biocytin, it is further degraded by biotinidase to release free biotin, which is recycled in holocarboxylase synthesis. Biotin is catabolized by beta-oxidation of the valeric acid side chain or oxidation of sulfur in the heterocyclic ring.

Pimeloyl-ACP biosynthesis, BioC-BioH pathway, malonyl-ACP => pimeloyl-ACP (module M00572, partly present):
1) Malonyl-[acyl-carrier protein] => Malonyl-[acp] methyl ester. Reaction R09543. No gene is listed for this step.
2) Malonyl-[acp] methyl ester => 3-Ketoglutaryl-[acp] methyl ester. Malonyl-[acp] methyl ester + Malonyl-[acyl-carrier protein] <=> 3-Ketoglutaryl-[acp] methyl ester + CO2 + Acyl-carrier protein (R10115, EC 2.3.1.179). Catalysed by 3-oxoacyl-[acyl-carrier-protein] synthase II: fabF (NRE15_00940).
3) 3-Ketoglutaryl-[acp] methyl ester => 3-Hydroxyglutaryl-[acp] methyl ester. 3-Ketoglutaryl-[acp] methyl ester + NADPH + H+ <=> 3-Hydroxyglutaryl-[acp] methyl ester + NADP+ (R10116, EC 1.1.1.100). Catalysed by 3-oxoacyl-[acyl-carrier protein] reductase: fabG (NRE15_00935), NRE15_04835, NRE15_07460.
4) 3-Hydroxyglutaryl-[acp] methyl ester => Enoylglutaryl-[acp] methyl ester. 3-Hydroxyglutaryl-[acp] methyl ester <=> Enoylglutaryl-[acp] methyl ester + H2O (R10117, EC 4.2.1.59). Catalysed by 3-hydroxyacyl-[acyl-carrier-protein] dehydratase: fabZ (NRE15_00950).
5) Enoylglutaryl-[acp] methyl ester => Glutaryl-[acp] methyl ester. Reaction R10118. No gene is listed for this step.
6) Glutaryl-[acp] methyl ester => 3-Ketopimeloyl-[acp] methyl ester. Glutaryl-[acp] methyl ester + Malonyl-[acyl-carrier protein] <=> 3-Ketopimeloyl-[acp] methyl ester + CO2 + Acyl-carrier protein (R10119, EC 2.3.1.179). Catalysed by 3-oxoacyl-[acyl-carrier-protein] synthase II: fabF.
7) 3-Ketopimeloyl-[acp] methyl ester => 3-Hydroxypimeloyl-[acp] methyl ester. 3-Ketopimeloyl-[acp] methyl ester + NADPH + H+ <=> 3-Hydroxypimeloyl-[acp] methyl ester + NADP+ (R10120, EC 1.1.1.100). Catalysed by 3-oxoacyl-[acyl-carrier protein] reductase: fabG, NRE15_04835, NRE15_07460.
8) 3-Hydroxypimeloyl-[acp] methyl ester => Enoylpimeloyl-[acp] methyl ester. 3-Hydroxypimeloyl-[acp] methyl ester <=> Enoylpimeloyl-[acp] methyl ester + H2O (R10121, EC 4.2.1.59). Catalysed by 3-hydroxyacyl-[acyl-carrier-protein] dehydratase: fabZ.
9) Enoylpimeloyl-[acp] methyl ester => Pimeloyl-[acyl-carrier protein] methyl ester. Reaction R10122. No gene is listed for this step.
10) Pimeloyl-[acyl-carrier protein] methyl ester => Pimeloyl-[acyl-carrier protein]. Reaction R09725. No gene is listed for this step.

Further reactions:
- Biotin => Biotinyl-5'-AMP. ATP + Biotin <=> Diphosphate + Biotinyl-5'-AMP (R01074, EC 6.3.4.15). Catalysed by BirA family transcriptional regulator, biotin operon repressor / biotin---[acetyl-CoA-carboxylase] ligase: NRE15_08690.
- Biotinyl-5'-AMP => Holo-[carboxylase]. Biotinyl-5'-AMP + Apo-[carboxylase] <=> AMP + Holo-[carboxylase] (R05145, EC 6.3.4.15). Catalysed by BirA family transcriptional regulator, biotin operon repressor / biotin---[acetyl-CoA-carboxylase] ligase: NRE15_08690.
